Regulon: augustus_masked-scaffold02246-abinit-gene-0.8 targets
Species: Castanea mollissima
Database: PlantRegMap

Genes with the motif in their promoter (572):
augustus_masked-scaffold00024-abinit-gene-1.7, augustus_masked-scaffold00133-abinit-gene-0.4, augustus_masked-scaffold00214-abinit-gene-1.1, augustus_masked-scaffold00220-abinit-gene-1.3, augustus_masked-scaffold00359-abinit-gene-0.0, augustus_masked-scaffold00570-abinit-gene-0.0, augustus_masked-scaffold00625-abinit-gene-1.0, augustus_masked-scaffold00671-abinit-gene-0.5, augustus_masked-scaffold00763-abinit-gene-0.13, augustus_masked-scaffold00971-abinit-gene-0.10, augustus_masked-scaffold00974-abinit-gene-0.0, augustus_masked-scaffold01744-abinit-gene-0.12, augustus_masked-scaffold02066-abinit-gene-0.5, augustus_masked-scaffold02199-abinit-gene-0.8, augustus_masked-scaffold02485-abinit-gene-0.7, augustus_masked-scaffold02561-abinit-gene-0.5, augustus_masked-scaffold02709-abinit-gene-0.2, augustus_masked-scaffold03049-abinit-gene-0.5, augustus_masked-scaffold03673-abinit-gene-0.12, augustus_masked-scaffold04062-abinit-gene-0.0, augustus_masked-scaffold04121-abinit-gene-0.0, augustus_masked-scaffold04913-abinit-gene-0.2, augustus_masked-scaffold06002-abinit-gene-0.1, augustus_masked-scaffold06278-abinit-gene-0.7, augustus_masked-scaffold08156-abinit-gene-0.2,
augustus_masked-scaffold08658-abinit-gene-0.1, augustus_masked-scaffold08694-abinit-gene-0.2, augustus_masked-scaffold09013-abinit-gene-0.2, augustus_masked-scaffold09467-abinit-gene-0.1, augustus_masked-scaffold09723-abinit-gene-0.0, augustus_masked-scaffold09971-abinit-gene-0.0, augustus_masked-scaffold10494-abinit-gene-0.3, augustus_masked-scaffold11284-abinit-gene-0.0, augustus_masked-scaffold11746-abinit-gene-0.2, augustus_masked-scaffold13651-abinit-gene-0.2, augustus_masked-scaffold16459-abinit-gene-0.0, augustus_masked-scaffold16991-abinit-gene-0.0, augustus_masked-scaffold17754-abinit-gene-0.0, augustus_masked-scaffold20677-abinit-gene-0.0, augustus_masked-scaffold20912-abinit-gene-0.1, augustus_masked-scaffold23703-abinit-gene-0.0, augustus_masked-scaffold27217-abinit-gene-0.1, augustus_masked-scaffold33565-abinit-gene-0.0, augustus_masked-scaffold34101-abinit-gene-0.0, augustus_masked-scaffold36948-abinit-gene-0.1, augustus_masked-scaffold37796-abinit-gene-0.0, augustus_masked-scaffold40250-abinit-gene-0.1, g10195, g10207, g1030,
g10304, g10305, g10400, g10448, g10761, g10762, g10935, g11009, g11388, g11527, g1158, g11606, g11656, g11764, g12002, g12023, g12044, g12202, g12211, g12350, g12415, g12632, g12713, g13353, g13466,
g13557, g13630, g13783, g1384, g1390, g14073, g14391, g14533, g14663, g15077, g15096, g15516, g15609, g15824, g160, g16480, g16573, g16971, g17011, g17238, g17310, g17444, g17556, g17597, g17928,
g18042, g18105, g18756, g191, g19250, g19335, g1934, g19508, g20111, g20121, g20154, g20314, g20317, g20422, g20564, g20629, g21215, g21352, g21617, g21836, g2199, g22011, g22073, g22362, g22378,
g22399, g22492, g22550, g22667, g22721, g22888, g23121, g23205, g23330, g23376, g23385, g23478, g23764, g24519, g24536, g24778, g24932, g2499, g25023, g25063, g2550, g25600, g25701, g2573, g25899,
g26050, g26557, g26970, g27156, g272, g27375, g2738, g27492, g27783, g27968, g27983, g28403, g2846, g28556, g28557, g28721, g28797, g28831, g2895, g2896, g29165, g29484, g29792, g29840, g30079,
g3011, g30119, g30215, g30642, g31095, g31226, g31426, g31501, g31528, g31532, g31611, g31798, g32229, g32411, g32642, g32660, g32689, g33839, g3391, g34036, g34145, g34393, g34714, g34785, g34832,
g35206, g35250, g3529, g35296, g35309, g35464, g35520, g36025, g36080, g36217, g36378, g36389, g36391, g36636, g37039, g3704, g37147, g37379, g37443, g37567, g37637, g37880, g3845, g38475, g38616,
g38645, g38883, g3892, g39021, g39100, g39148, g39420, g39448, g39754, g39923, g40197, g40247, g40507, g40555, g40704, g40888, g41056, g41212, g41360, g41556, g41884, g4201, g4202, g42039, g42272,
g4246, g42702, g42786, g42944, g43137, g4338, g43523, g43535, g43785, g44007, g4412, g44590, g44650, g45024, g45151, g45578, g45639, g45910, g46060, g46074, g46172, g46187, g46370, g46774, g46878,
g46884, g47235, g47310, g47370, g47544, g47817, g47832, g47839, g47926, g48468, g48647, g48948, g49182, g49209, g49501, g49855, g50040, g50294, g50299, g50677, g50753, g50764, g50934, g50953, g50970,
g50971, g51213, g51378, g5138, g51532, g51562, g51730, g52103, g52364, g52607, g52618, g52639, g52677, g52728, g529, g53050, g53059, g53172, g53603, g5431, g54409, g54636, g54672, g55145, g55190,
g553, g55404, g55692, g56107, g56248, g56263, g56272, g56515, g56621, g56801, g57071, g57763, g58022, g58395, g58411, g58542, g58964, g59326, g59371, g60112, g60973, g6101, g61207, g61822, g62069,
g62070, g62170, g62184, g62271, g62493, g6254, g62588, g6284, g62877, g62906, g63081, g63082, g6356, g64242, g64422, g65001, g65551, g665, g6664, g66864, g67156, g67275, g67475, g6773, g68485,
g68487, g68815, g69082, g69157, g69191, g6920, g69258, g69405, g69722, g69842, g70032, g70276, g71396, g71590, g71610, g71909, g72149, g72212, g72244, g72329, g72634, g72781, g728, g7281, g72873,
g72940, g73159, g73198, g73225, g73592, g74289, g74459, g74460, g7477, g75238, g76138, g76462, g76486, g76531, g76791, g76895, g76996, g77063, g77191, g77855, g78088, g78236, g78386, g78441, g78490,
g78988, g79132, g79425, g79461, g79807, g79818, g8, g80199, g8238, g8278, g8300, g8789, g8790, g9080, g93, g9308, g9354, maker-scaffold00001-snap-gene-1.55, maker-scaffold00008-augustus-gene-0.26, maker-scaffold00021-augustus-gene-2.25, maker-scaffold00114-snap-gene-1.22, maker-scaffold00121-augustus-gene-1.32, maker-scaffold00164-snap-gene-1.58, maker-scaffold00274-augustus-gene-1.21, maker-scaffold00297-augustus-gene-1.21,
maker-scaffold00477-augustus-gene-0.29, maker-scaffold00681-snap-gene-0.20, maker-scaffold00682-snap-gene-0.38, maker-scaffold00695-augustus-gene-0.33, maker-scaffold00741-augustus-gene-0.34, maker-scaffold00798-augustus-gene-0.46, maker-scaffold00844-snap-gene-0.30, maker-scaffold00851-snap-gene-0.50, maker-scaffold00883-augustus-gene-0.26, maker-scaffold00995-augustus-gene-0.36, maker-scaffold01018-augustus-gene-0.42, maker-scaffold01048-augustus-gene-0.26, maker-scaffold01097-snap-gene-0.41, maker-scaffold01130-augustus-gene-0.30, maker-scaffold01154-augustus-gene-0.34, maker-scaffold01394-augustus-gene-0.30, maker-scaffold01452-augustus-gene-0.29, maker-scaffold01642-snap-gene-0.40, maker-scaffold01769-snap-gene-0.47, maker-scaffold01846-snap-gene-0.46, maker-scaffold02009-augustus-gene-0.24, maker-scaffold02060-snap-gene-0.40, maker-scaffold02091-augustus-gene-0.9, maker-scaffold02132-augustus-gene-0.27, maker-scaffold02261-augustus-gene-0.20,
maker-scaffold02404-snap-gene-0.32, maker-scaffold02569-snap-gene-0.23, maker-scaffold02616-snap-gene-0.26, maker-scaffold02679-augustus-gene-0.27, maker-scaffold02682-augustus-gene-0.24, maker-scaffold03004-augustus-gene-0.16, maker-scaffold03024-snap-gene-0.22, maker-scaffold03024-snap-gene-0.23, maker-scaffold03184-snap-gene-0.22, maker-scaffold03223-augustus-gene-0.18, maker-scaffold03266-snap-gene-0.20, maker-scaffold03430-snap-gene-0.32, maker-scaffold03519-augustus-gene-0.16, maker-scaffold03595-snap-gene-0.28, maker-scaffold03652-augustus-gene-0.15, maker-scaffold03772-snap-gene-0.17, maker-scaffold03915-augustus-gene-0.24, maker-scaffold04125-snap-gene-0.13, maker-scaffold04269-snap-gene-0.27, maker-scaffold04363-augustus-gene-0.10, maker-scaffold04524-augustus-gene-0.18, maker-scaffold04672-augustus-gene-0.5, maker-scaffold04673-snap-gene-0.17, maker-scaffold04786-snap-gene-0.14, maker-scaffold05119-augustus-gene-0.15,
maker-scaffold05468-snap-gene-0.9, maker-scaffold05655-augustus-gene-0.10, maker-scaffold05909-snap-gene-0.17, maker-scaffold06041-augustus-gene-0.4, maker-scaffold06134-snap-gene-0.27, maker-scaffold06155-snap-gene-0.12, maker-scaffold06465-snap-gene-0.15, maker-scaffold06629-snap-gene-0.9, maker-scaffold06714-snap-gene-0.22, maker-scaffold07127-augustus-gene-0.11, maker-scaffold07462-snap-gene-0.16, maker-scaffold07859-augustus-gene-0.15, maker-scaffold07881-snap-gene-0.14, maker-scaffold07996-snap-gene-0.8, maker-scaffold08336-augustus-gene-0.6, maker-scaffold08424-augustus-gene-0.11, maker-scaffold08910-snap-gene-0.11, maker-scaffold09456-snap-gene-0.9, maker-scaffold09745-augustus-gene-0.9, maker-scaffold09935-augustus-gene-0.7, maker-scaffold10617-augustus-gene-0.7, maker-scaffold10687-augustus-gene-0.5, maker-scaffold11381-augustus-gene-0.10, maker-scaffold11385-augustus-gene-0.10, maker-scaffold11501-snap-gene-0.16,
maker-scaffold11781-snap-gene-0.10, maker-scaffold11959-augustus-gene-0.7, maker-scaffold12090-snap-gene-0.6, maker-scaffold12592-snap-gene-0.9, maker-scaffold12825-augustus-gene-0.9, maker-scaffold13033-snap-gene-0.6, maker-scaffold13955-augustus-gene-0.4, maker-scaffold14081-snap-gene-0.14, maker-scaffold15012-snap-gene-0.3, maker-scaffold15542-snap-gene-0.5, maker-scaffold17681-augustus-gene-0.2, maker-scaffold20242-snap-gene-0.3, maker-scaffold20365-snap-gene-0.4, maker-scaffold21510-snap-gene-0.5, maker-scaffold21647-snap-gene-0.6, maker-scaffold21770-snap-gene-0.3, maker-scaffold22013-augustus-gene-0.4, maker-scaffold22855-snap-gene-0.4, maker-scaffold23792-snap-gene-0.3, maker-scaffold30760-snap-gene-0.5, maker-scaffold35400-snap-gene-0.2, snap_masked-scaffold00862-abinit-gene-0.30, snap_masked-scaffold00941-abinit-gene-0.23, snap_masked-scaffold00942-abinit-gene-0.13, snap_masked-scaffold01179-abinit-gene-0.22,
snap_masked-scaffold01226-abinit-gene-0.33, snap_masked-scaffold02337-abinit-gene-0.10, snap_masked-scaffold02422-abinit-gene-0.18, snap_masked-scaffold03519-abinit-gene-0.11, snap_masked-scaffold03519-abinit-gene-0.12, snap_masked-scaffold03583-abinit-gene-0.23, snap_masked-scaffold04671-abinit-gene-0.10, snap_masked-scaffold04738-abinit-gene-0.9, snap_masked-scaffold05173-abinit-gene-0.9, snap_masked-scaffold06485-abinit-gene-0.13, snap_masked-scaffold07272-abinit-gene-0.9, snap_masked-scaffold08584-abinit-gene-0.10, snap_masked-scaffold10137-abinit-gene-0.3, snap_masked-scaffold12308-abinit-gene-0.3, snap_masked-scaffold14210-abinit-gene-0.9, snap_masked-scaffold15396-abinit-gene-0.3, snap_masked-scaffold24762-abinit-gene-0.1, snap_masked-scaffold26735-abinit-gene-0.2, snap_masked-scaffold27156-abinit-gene-0.1, snap_masked-scaffold29644-abinit-gene-0.1, snap_masked-scaffold31444-abinit-gene-0.4, snap_masked-scaffold36491-abinit-gene-0.2
